Organism: Solanum tuberosum
Source: PlantRegMap
Method: promoter scan with the factor's binding motif, no further support

Genes with the motif in their promoter (528):
PGSC0003DMG402014350, PGSC0003DMG400015185, PGSC0003DMG400035394, PGSC0003DMG400035434, PGSC0003DMG400004769, PGSC0003DMG400032149, PGSC0003DMG400023587, PGSC0003DMG400012625, PGSC0003DMG402024737, PGSC0003DMG400020063, PGSC0003DMG400045458, PGSC0003DMG400018486, PGSC0003DMG400044985, PGSC0003DMG400007817, PGSC0003DMG400024934, PGSC0003DMG400014103, PGSC0003DMG400025328, PGSC0003DMG400013450, PGSC0003DMG400028482, PGSC0003DMG400020459, PGSC0003DMG400004353, PGSC0003DMG400022928, PGSC0003DMG400034809, PGSC0003DMG401008474, PGSC0003DMG400020484,
PGSC0003DMG400010135, PGSC0003DMG400035069, PGSC0003DMG400016540, PGSC0003DMG400046400, PGSC0003DMG400044608, PGSC0003DMG400007953, PGSC0003DMG400019516, PGSC0003DMG400017930, PGSC0003DMG402027913, PGSC0003DMG400001618, PGSC0003DMG400017255, PGSC0003DMG402011367, PGSC0003DMG400020391, PGSC0003DMG400022707, PGSC0003DMG400018127, PGSC0003DMG400003342, PGSC0003DMG400000439, PGSC0003DMG400043763, PGSC0003DMG400025282, PGSC0003DMG400003193, PGSC0003DMG400005957, PGSC0003DMG400004146, PGSC0003DMG400020687, PGSC0003DMG400024594, PGSC0003DMG400005153,
PGSC0003DMG400007296, PGSC0003DMG400010044, PGSC0003DMG400028467, PGSC0003DMG400036169, PGSC0003DMG400028805, PGSC0003DMG400039726, PGSC0003DMG400006766, PGSC0003DMG400021691, PGSC0003DMG400040234, PGSC0003DMG400029472, PGSC0003DMG400036451, PGSC0003DMG400009946, PGSC0003DMG401027355, PGSC0003DMG400000584, PGSC0003DMG400014234, PGSC0003DMG400027414, PGSC0003DMG400016542, PGSC0003DMG402002516, PGSC0003DMG400025131, PGSC0003DMG400010684, R1, PGSC0003DMG400036157, PGSC0003DMG400014924, PGSC0003DMG400033035, PGSC0003DMG401024183,
PGSC0003DMG400011644, PGSC0003DMG400035765, PGSC0003DMG400014646, PGSC0003DMG400034446, PGSC0003DMG400044291, PGSC0003DMG400013226, PGSC0003DMG401024957, PGSC0003DMG400029285, PGSC0003DMG400000976, PGSC0003DMG400024852, PGSC0003DMG400018144, PGSC0003DMG400024206, PGSC0003DMG400000351, PGSC0003DMG401024607, PGSC0003DMG400042080, PGSC0003DMG400042337, PGSC0003DMG400023536, PGSC0003DMG400001428, PGSC0003DMG400038403, PGSC0003DMG400005376, PGSC0003DMG400037473, PGSC0003DMG400024109, PGSC0003DMG400029177, PGSC0003DMG400001349, PGSC0003DMG400008153,
PGSC0003DMG402005711, PGSC0003DMG400033043, PGSC0003DMG400025957, PGSC0003DMG400009417, PGSC0003DMG400042105, PGSC0003DMG400026920, PGSC0003DMG400014298, PGSC0003DMG403002701, PGSC0003DMG400005466, PGSC0003DMG400001375, PGSC0003DMG400003561, PGSC0003DMG400036890, PGSC0003DMG400030561, PGSC0003DMG402014189, PGSC0003DMG402018159, PT1, PGSC0003DMG400034618, PGSC0003DMG400038617, PGSC0003DMG400009884, PGSC0003DMG400001431, PGSC0003DMG400010147, PGSC0003DMG400020193, PGSC0003DMG400033661, PGSC0003DMG400028670, PGSC0003DMG401012679,
PGSC0003DMG400040543, PGSC0003DMG400020401, PGSC0003DMG400011724, PGSC0003DMG400025631, PGSC0003DMG400046048, PGSC0003DMG400012654, PGSC0003DMG400017160, PGSC0003DMG400000592, PGSC0003DMG400018367, PGSC0003DMG400014723, PGSC0003DMG400037309, PGSC0003DMG400016523, PGSC0003DMG400004925, PGSC0003DMG400041083, PGSC0003DMG400045277, PGSC0003DMG400036244, PGSC0003DMG400042039, PGSC0003DMG400030237, PGSC0003DMG400046293, PGSC0003DMG400031102, PGSC0003DMG400030466, PGSC0003DMG400041744, PGSC0003DMG400024834, PGSC0003DMG400042934, PGSC0003DMG400046755,
PGSC0003DMG400004880, PGSC0003DMG400018359, PGSC0003DMG400029337, PGSC0003DMG400020920, PGSC0003DMG400029553, PGSC0003DMG400007127, PGSC0003DMG400019241, PGSC0003DMG402018444, PGSC0003DMG401002888, PGSC0003DMG400045571, PGSC0003DMG400026569, PGSC0003DMG400028095, PGSC0003DMG402019249, PGSC0003DMG400040823, PGSC0003DMG400028440, PGSC0003DMG400018866, PGSC0003DMG400004891, PGSC0003DMG400045766, PGSC0003DMG400027376, PGSC0003DMG400001549, PGSC0003DMG400042682, PGSC0003DMG400005495, PGSC0003DMG400045289, PGSC0003DMG400016124, PGSC0003DMG400036090,
PGSC0003DMG400010660, PGSC0003DMG402014864, PGSC0003DMG400018987, PGSC0003DMG400029370, PGSC0003DMG400045135, PGSC0003DMG400011414, PGSC0003DMG400040829, PGSC0003DMG400045985, PGSC0003DMG400020672, PGSC0003DMG400013526, PGSC0003DMG400037076, PGSC0003DMG400008519, PGSC0003DMG400025258, PGSC0003DMG400043132, PGSC0003DMG400007042, PGSC0003DMG400035473, PGSC0003DMG400031093, PGSC0003DMG400027784, PGSC0003DMG400016541, PGSC0003DMG400019718, PGSC0003DMG400025001, PGSC0003DMG401016407, PGSC0003DMG400005216, PGSC0003DMG400008129, PGSC0003DMG400011476,
PGSC0003DMG400021507, PGSC0003DMG400043548, PGSC0003DMG400023669, PGSC0003DMG400008328, PGSC0003DMG400038468, PGSC0003DMG400035067, PGSC0003DMG402032495, PGSC0003DMG400035836, PGSC0003DMG400001211, PGSC0003DMG400022911, PGSC0003DMG400010170, PGSC0003DMG400015372, PGSC0003DMG400026568, PGSC0003DMG400038903, PGSC0003DMG400025969, PGSC0003DMG401023640, PGSC0003DMG400017775, PGSC0003DMG402000524, PGSC0003DMG400013440, PGSC0003DMG400009611, PGSC0003DMG400004477, PGSC0003DMG400045573, PGSC0003DMG400033045, PGSC0003DMG400044568, PGSC0003DMG400013753,
PGSC0003DMG400023911, PGSC0003DMG400024335, PGSC0003DMG400039741, PGSC0003DMG401009306, PGSC0003DMG400013768, PGSC0003DMG400007295, PGSC0003DMG400040141, PGSC0003DMG400014591, PGSC0003DMG400043448, PGSC0003DMG400034479, PGSC0003DMG400009907, PGSC0003DMG400043908, PGSC0003DMG400042358, PGSC0003DMG400013911, PGSC0003DMG400030256, PGSC0003DMG400017168, PGSC0003DMG400042556, PGSC0003DMG400029409, PGSC0003DMG400005975, PGSC0003DMG400001855, PGSC0003DMG400013553, PGSC0003DMG400006045, PGSC0003DMG400038510, PGSC0003DMG400006226, PGSC0003DMG400002531,
PGSC0003DMG400018825, PGSC0003DMG400014346, PGSC0003DMG400013445, PGSC0003DMG400043936, PGSC0003DMG400022451, PGSC0003DMG400035723, PGSC0003DMG400024166, PGSC0003DMG400021555, PGSC0003DMG400040997, PGSC0003DMG400003519, PGSC0003DMG400039229, PGSC0003DMG400008573, PGSC0003DMG400040947, PGSC0003DMG400036444, PGSC0003DMG400043242, PGSC0003DMG401004779, PGSC0003DMG400017238, PGSC0003DMG400040959, PGSC0003DMG400009908, PGSC0003DMG401028513, PGSC0003DMG400044452, PGSC0003DMG400021319, PGSC0003DMG400011101, PGSC0003DMG400010204, PGSC0003DMG400040774,
PGSC0003DMG400037494, PGSC0003DMG400009481, PGSC0003DMG400003460, PGSC0003DMG400035572, PGSC0003DMG401010693, PGSC0003DMG400045818, PGSC0003DMG400003419, PGSC0003DMG400016647, PGSC0003DMG400004412, PGSC0003DMG400021156, PGSC0003DMG400024922, PGSC0003DMG401026923, PGSC0003DMG400012747, PGSC0003DMG400002503, PGSC0003DMG400023192, PGSC0003DMG400008423, PGSC0003DMG400020673, PGSC0003DMG400000500, PGSC0003DMG401004079, PGSC0003DMG400010310, PGSC0003DMG400006578, PGSC0003DMG400000247, PGSC0003DMG400021391, PGSC0003DMG400004744, PGSC0003DMG400015874,
PGSC0003DMG400022556, PGSC0003DMG401029598, PGSC0003DMG400005423, PGSC0003DMG400011542, PGSC0003DMG400023224, PGSC0003DMG400028493, PGSC0003DMG402008383, PGSC0003DMG401018895, PGSC0003DMG400005340, PGSC0003DMG400014035, PGSC0003DMG400022103, PGSC0003DMG400040175, PGSC0003DMG400033911, PGSC0003DMG400036077, PGSC0003DMG400026216, PGSC0003DMG400029819, PGSC0003DMG400029633, PGSC0003DMG400031290, PGSC0003DMG400041650, PGSC0003DMG400035858, PGSC0003DMG400008639, PGSC0003DMG400014798, PGSC0003DMG400002785, PGSC0003DMG400040503, PGSC0003DMG400013413,
PGSC0003DMG400030395, PGSC0003DMG400005965, PGSC0003DMG400042168, PGSC0003DMG400025729, PGSC0003DMG400041334, PGSC0003DMG400020677, PGSC0003DMG400043110, PGSC0003DMG400022491, PGSC0003DMG400017570, PGSC0003DMG400015608, PGSC0003DMG400035784, PGSC0003DMG400038094, IPKA, PGSC0003DMG400034794, PGSC0003DMG400001574, PGSC0003DMG403028300, PGSC0003DMG400040357, PGSC0003DMG400047006, PGSC0003DMG400006859, PGSC0003DMG400039122, PGSC0003DMG400021105, PGSC0003DMG400031293, PGSC0003DMG401006332, PGSC0003DMG400030870, PGSC0003DMG400018104,
PGSC0003DMG400039014, PGSC0003DMG402027033, PGSC0003DMG400026393, PGSC0003DMG400014791, PGSC0003DMG400038819, PGSC0003DMG400024836, PGSC0003DMG400025108, PGSC0003DMG400023226, PGSC0003DMG400021118, PGSC0003DMG401008383, PGSC0003DMG400017914, PGSC0003DMG401001040, PGSC0003DMG400046720, PGSC0003DMG400016394, PGSC0003DMG400036344, PGSC0003DMG400020322, PGSC0003DMG400008405, PGSC0003DMG400015169, PGSC0003DMG400009540, PGSC0003DMG400029195, PGSC0003DMG400039928, PGSC0003DMG400009194, PGSC0003DMG400035901, PGSC0003DMG400037270, PGSC0003DMG400020248,
PGSC0003DMG400036414, PGSC0003DMG400045663, PGSC0003DMG400022789, PGSC0003DMG400008461, PGSC0003DMG400028517, PGSC0003DMG400027477, PGSC0003DMG401000594, PGSC0003DMG400030646, PGSC0003DMG400045015, PGSC0003DMG400043564, PGSC0003DMG401028079, PGSC0003DMG400043650, PGSC0003DMG400029336, PGSC0003DMG400037762, PGSC0003DMG400001900, PGSC0003DMG400026455, PGSC0003DMG400002266, PGSC0003DMG400004673, PGSC0003DMG400008945, PGSC0003DMG400007904, PGSC0003DMG400040285, PGSC0003DMG400013414, PGSC0003DMG400001715, PGSC0003DMG400019730, PGSC0003DMG400044791,
PGSC0003DMG400033089, PGSC0003DMG400010578, PGSC0003DMG400014471, PGSC0003DMG400003258, PGSC0003DMG400030417, PGSC0003DMG400033900, PGSC0003DMG400041241, PGSC0003DMG402010480, PGSC0003DMG400038046, PGSC0003DMG400013679, PGSC0003DMG400003529, PGSC0003DMG400036870, PGSC0003DMG401009595, PGSC0003DMG400005655, PGSC0003DMG400005329, PGSC0003DMG400047104, PGSC0003DMG400023748, PGSC0003DMG400044293, PGSC0003DMG400018233, PGSC0003DMG400001594, PGSC0003DMG400006986, PGSC0003DMG400037146, PGSC0003DMG400017171, PGSC0003DMG400046819, PGSC0003DMG400002690,
PGSC0003DMG400044637, PGSC0003DMG400043984, PGSC0003DMG400038773, PGSC0003DMG400036058, PGSC0003DMG402016322, PGSC0003DMG400021957, PGSC0003DMG400047167, PGSC0003DMG400011119, PGSC0003DMG400036381, PGSC0003DMG400002799, PGSC0003DMG400026956, PGSC0003DMG400005016, PGSC0003DMG400025411, PGSC0003DMG400034851, PGSC0003DMG400011396, PGSC0003DMG400020172, PGSC0003DMG400012688, PGSC0003DMG400024641, PGSC0003DMG400040476, PGSC0003DMG402007406, PGSC0003DMG400038655, PGSC0003DMG400014669, PGSC0003DMG400016984, PGSC0003DMG400043609, PGSC0003DMG400030431,
PGSC0003DMG400044282, PGSC0003DMG400001079, PGSC0003DMG401014189, PGSC0003DMG400037281, PGSC0003DMG400012170, PGSC0003DMG400009432, PGSC0003DMG400027397, PGSC0003DMG400041052, PGSC0003DMG400000460, PGSC0003DMG400029288, PGSC0003DMG400031278, PGSC0003DMG400022403, PGSC0003DMG400000689, PGSC0003DMG400002723, PGSC0003DMG400028465, PGSC0003DMG402026984, PGSC0003DMG401024549, PGSC0003DMG400025333, PGSC0003DMG400040550, PGSC0003DMG400041844, PGSC0003DMG400024558, PGSC0003DMG400038618, PGSC0003DMG402030861, PGSC0003DMG400022297, PGSC0003DMG400003731,
PGSC0003DMG400013504, PGSC0003DMG400015790, PGSC0003DMG400007894, PGSC0003DMG400041640, PGSC0003DMG400035680, PGSC0003DMG400006478, PGSC0003DMG400039788, PGSC0003DMG400022270, PGSC0003DMG400047089, PGSC0003DMG400034328, PGSC0003DMG400022376, PGSC0003DMG400027360, PGSC0003DMG400010472, PGSC0003DMG400024401, PGSC0003DMG400015640, PGSC0003DMG400011439, PGSC0003DMG400006733, PGSC0003DMG400000079, PGSC0003DMG400039712, PGSC0003DMG400003134, PGSC0003DMG400025320, PGSC0003DMG400024827, PGSC0003DMG402004079, PGSC0003DMG400026641, PGSC0003DMG400046348,
PGSC0003DMG400044980, PGSC0003DMG400019742, PGSC0003DMG400011623, PGSC0003DMG400030727, PGSC0003DMG400044642, PGSC0003DMG400046115, PGSC0003DMG400047253, PGSC0003DMG400017960, PGSC0003DMG400019760, PGSC0003DMG400003330, PGSC0003DMG400013098, PGSC0003DMG400015957, PGSC0003DMG400025034, PGSC0003DMG400000842, PGSC0003DMG400030257, PGSC0003DMG400012791, PGSC0003DMG400030669, PGSC0003DMG400010557, PGSC0003DMG400044104, PGSC0003DMG400025375, PGSC0003DMG400003704, PGSC0003DMG400020868, PGSC0003DMG400010165, PGSC0003DMG400044449, PGSC0003DMG400045972,
PGSC0003DMG400001764, PGSC0003DMG401013152, PGSC0003DMG400014595

Regulon: PGSC0003DMG400019654 targets
